A KEGG organism pathway
Organism: Carassius auratus (goldfish) (Eukaryotes > Animals > Fishes > Cypriniformes)
Projected from a reference pathway through KEGG orthologs, so not all of it need apply to this organism.

Genes:
* mcm5 (113046685): DNA replication licensing factor mcm5-like [K02209; EC 5.6.2.3]
* 113051849: DNA replication licensing factor mcm5 [K02209; EC 5.6.2.3]
* 113058110: DNA replication licensing factor mcm7-like [K02210; EC 5.6.2.3]
* 113085488: DNA replication licensing factor mcm7-B-like [K02210; EC 5.6.2.3]
* 113114374: DNA replication licensing factor mcm7-B-like [K02210; EC 5.6.2.3]
* 113042576: DNA replication licensing factor mcm4-A-like [K02212; EC 5.6.2.3]
* 113076323: LOW QUALITY PROTEIN: DNA replication licensing factor mcm4-A-like [K02212; EC 5.6.2.3]
* 113092828: DNA replication licensing factor mcm4-A-like [K02212; EC 5.6.2.3]
* 113042433: DNA polymerase alpha catalytic subunit-like [K02320; EC 2.7.7.7]
* pola1 (113042448): DNA polymerase alpha catalytic subunit-like [K02320; EC 2.7.7.7]
* pole (113068094): DNA polymerase epsilon catalytic subunit A [K02324; EC 2.7.7.7]
* 113074414: DNA polymerase epsilon subunit 2-like isoform X1 [K02325; EC 2.7.7.7]
* 113074531: DNA polymerase epsilon subunit 2-like [K02325; EC 2.7.7.7]
* 113098452: DNA polymerase epsilon subunit 2-like [K02325; EC 2.7.7.7]
* pole3 (113049372): DNA polymerase epsilon subunit 3-like [K02326; EC 2.7.7.7]
* 113075555: DNA polymerase epsilon subunit 3-like [K02326; EC 2.7.7.7]
* 113043456: DNA polymerase delta catalytic subunit-like [K02327; EC 2.7.7.7]
* pold1 (113046916): DNA polymerase delta catalytic subunit [K02327; EC 2.7.7.7]
* pold2 (113107387): DNA polymerase delta subunit 2 [K02328]
* 113039403: DNA replication licensing factor mcm2-like [K02540; EC 5.6.2.3]
* 113040376: DNA replication licensing factor mcm2 [K02540; EC 5.6.2.3]
* 113080549: DNA replication licensing factor mcm2-like [K02540; EC 5.6.2.3]
* 113100957: DNA replication licensing factor mcm2-like [K02540; EC 5.6.2.3]
* 113062942: DNA replication licensing factor MCM3-like [K02541; EC 5.6.2.3]
* mcm3l (113063274): maternal DNA replication licensing factor mcm3-like [K02541; EC 5.6.2.3]
* 113120842: DNA replication licensing factor MCM3-like [K02541; EC 5.6.2.3]
* 113045351: maternal DNA replication licensing factor mcm6-like [K02542; EC 5.6.2.3]
* 113050797: DNA replication licensing factor MCM6-like [K02542; EC 5.6.2.3]
* 113079954: maternal DNA replication licensing factor mcm6-like [K02542; EC 5.6.2.3]
* mcm6 (113093387): DNA replication licensing factor MCM6-like [K02542; EC 5.6.2.3]
* 113041181: DNA primase small subunit-like [K02684; EC 2.7.7.102]
* 113094674: DNA primase small subunit-like [K02684; EC 2.7.7.102]
* 113047865: single-stranded DNA-binding protein, mitochondrial-like [K03111]
* 113048565: single-stranded DNA-binding protein, mitochondrial-like [K03111]
* 113064389: single-stranded DNA-binding protein, mitochondrial-like [K03111]
* 113068202: single-stranded DNA-binding protein, mitochondrial-like [K03111]
* rnaseh1 (113062801): ribonuclease H1 isoform X1 [K03469; EC 3.1.26.4]
* 113120858: ribonuclease H1-like [K03469; EC 3.1.26.4]
* 113038636: DNA polymerase delta subunit 3-like [K03504]
* 113064253: DNA polymerase delta subunit 3-like [K03504]
* 113055144: DNA polymerase epsilon subunit 4-like [K03506; EC 2.7.7.7]
* 113110751: DNA polymerase epsilon subunit 4-like [K03506; EC 2.7.7.7]
* fen1 (113042331): flap endonuclease 1-like [K04799; EC 3.1.-.-]
* zgc:110269 (113045781): probable flap endonuclease 1 homolog [K04799; EC 3.1.-.-]
* 113066095: flap endonuclease 1 [K04799; EC 3.1.-.-]
* 113115561: probable flap endonuclease 1 homolog isoform X1 [K04799; EC 3.1.-.-]
* pcna (113054538): proliferating cell nuclear antigen [K04802]
* 113054603: proliferating cell nuclear antigen [K04802]
* 113110310: proliferating cell nuclear antigen [K04802]
* rpa1 (113058502): replication protein A 70 kDa DNA-binding subunit [K07466]
* rpa2 (113116546): replication factor A2 [K10739]
* 113090826: replication protein A 14 kDa subunit-like [K10740]
* dna2 (113057316): DNA replication ATP-dependent helicase\/nuclease DNA2 isoform X1 [K10742; EC 5.6.2.3, 3.1.-.-]
* 113043986: ribonuclease H2 subunit A-like [K10743; EC 3.1.26.4]
* 113044759: ribonuclease H2 subunit A-like [K10743; EC 3.1.26.4]
* 113045080: DNA ligase 1-like isoform X1 [K10747; EC 6.5.1.1, 6.5.1.6, 6.5.1.7]
* 113046266: DNA ligase 1-like [K10747; EC 6.5.1.1, 6.5.1.6, 6.5.1.7]
* 113120958: DNA ligase 1-like [K10747; EC 6.5.1.1, 6.5.1.6, 6.5.1.7]
* 113038574: replication factor C subunit 2-like [K10755]
* 113063977: replication factor C subunit 2-like [K10755]
* 113089905: replication factor C subunit 4-like [K10755]
* 113092305: replication factor C subunit 2-like [K10755]
* 113111287: replication factor C subunit 4-like [K10755]
* 113054443: replication factor C subunit 3-like [K10756]
* 113068101: replication factor C subunit 5-like [K10756]
* 113072208: replication factor C subunit 5 [K10756]
* 113109955: replication factor C subunit 3 [K10756]
* 113109964: replication factor C subunit 3-like [K10756]

The pathway described above: DNA replication - Carassius auratus (goldfish)
KEGG pathway caua03030
Class: Genetic Information Processing > Replication and repair

A complex network of interacting proteins and enzymes is required for DNA replication. Generally, DNA replication follows a multistep enzymatic pathway. At the DNA replication fork, a DNA helicase (DnaB or MCM complex) precedes the DNA synthetic machinery and unwinds the duplex parental DNA in cooperation with the SSB or RPA. On the leading strand, replication occurs continuously in a 5 to 3 direction, whereas on the lagging strand, DNA replication occurs discontinuously by synthesis and joining of short Okazaki fragments. In prokaryotes, the leading strand replication apparatus consists of a DNA polymerase (pol III core), a sliding clamp (beta), and a clamp loader (gamma delta complex). The DNA primase (DnaG) is needed to form RNA primers. Normally, during replication of the lagging-strand DNA template, an RNA primer is removed either by an RNase H or by the 5 to 3 exonuclease activity of DNA pol I, and the DNA ligase joins the Okazaki fragments. In eukaryotes, three DNA polymerases (alpha, delta, and epsilon) have been identified. DNA primase forms a permanent complex with DNA polymerase alpha. PCNA and RFC function as a clamp and a clamp loader. FEN 1 and RNase H1 remove the RNA from the Okazaki fragments and DNA ligase I joins the DNA.
